# Vitamin B6 metabolism - Cenarchaeum symbiosum
KEGG pathway csy00750
Organism: Cenarchaeum symbiosum (Prokaryotes > Archaea > Nitrososphaerota > Cenarchaeum)
Genes are placed on KEGG's reference pathway by orthology. The organism may not use every step.
Class: Metabolism > Metabolism of cofactors and vitamins

Reactions
* D-Ribose 5-phosphate + D-Glyceraldehyde 3-phosphate + L-Glutamine => Pyridoxal phosphate. D-Ribose 5-phosphate + D-Glyceraldehyde 3-phosphate + L-Glutamine <=> Pyridoxal phosphate + L-Glutamate + 3 H2O + Orthophosphate (R10089, EC 4.3.3.6). Catalysed by pyridoxal 5'-phosphate synthase pdxS subunit: CENSYa_0066; pyridoxal 5'-phosphate synthase pdxT subunit: CENSYa_0065.
* O-Phospho-4-hydroxy-L-threonine => 4-Hydroxy-L-threonine. O-Phospho-4-hydroxy-L-threonine + H2O <=> 4-Hydroxy-L-threonine + Orthophosphate (R05086, EC 4.2.3.1). Catalysed by threonine synthase: CENSYa_2045, CENSYa_0532.

Modules complete in this genome
* Pyridoxal phosphate biosynthesis, R5P + glyceraldehyde-3P + glutamine => pyridoxal-P (M00916)
